Organism: Brassica oleracea
Source: PlantRegMap (part 2 of 2)

Genes with the motif in their promoter, continued:
LOC106319034, LOC106319060, LOC106319099, LOC106319167, LOC106319176, LOC106319237, LOC106319245, LOC106319249, LOC106319250, LOC106319269, LOC106319320, LOC106319328, LOC106319400, LOC106319429, LOC106319446, LOC106319447, LOC106319496, LOC106319522, LOC106319533, LOC106319571, LOC106319599, LOC106319602, LOC106319610, LOC106319669, LOC106319704,
LOC106319714, LOC106319748, LOC106319791, LOC106319792, LOC106319813, LOC106319897, LOC106319912, LOC106319930, LOC106319931, LOC106319952, LOC106319954, LOC106319961, LOC106319969, LOC106319971, LOC106320008, LOC106320019, LOC106320035, LOC106320086, LOC106320087, LOC106320101, LOC106320106, LOC106320132, LOC106320141, LOC106320186, LOC106320292,
LOC106320341, LOC106320364, LOC106320421, LOC106320437, LOC106320471, LOC106320514, LOC106320558, LOC106320563, LOC106320581, LOC106320635, LOC106320641, LOC106320650, LOC106320679, LOC106320701, LOC106320710, LOC106320721, LOC106320734, LOC106320771, LOC106320772, LOC106320779, LOC106320866, LOC106320882, LOC106320884, LOC106320890, LOC106320907,
LOC106320909, LOC106320949, LOC106321143, LOC106321252, LOC106321286, LOC106321297, LOC106321308, LOC106321350, LOC106321351, LOC106321363, LOC106321394, LOC106321406, LOC106321483, LOC106321545, LOC106321550, LOC106321626, LOC106321737, LOC106321747, LOC106321749, LOC106321775, LOC106321852, LOC106321869, LOC106321940, LOC106322013, LOC106322043,
LOC106322458, LOC106322471, LOC106322473, LOC106322476, LOC106322478, LOC106322501, LOC106322516, LOC106322559, LOC106322572, LOC106322584, LOC106322587, LOC106322597, LOC106322614, LOC106322615, LOC106322625, LOC106322657, LOC106322674, LOC106322719, LOC106322721, LOC106322822, LOC106322837, LOC106322851, LOC106322872, LOC106322880, LOC106322901,
LOC106322930, LOC106322941, LOC106323008, LOC106323016, LOC106323020, LOC106323051, LOC106323052, LOC106323066, LOC106323131, LOC106323144, LOC106323157, LOC106323160, LOC106323172, LOC106323194, LOC106323216, LOC106323227, LOC106323229, LOC106323234, LOC106323304, LOC106323323, LOC106323343, LOC106323373, LOC106323380, LOC106323386, LOC106323436,
LOC106323504, LOC106323562, LOC106323596, LOC106323605, LOC106323624, LOC106323633, LOC106323652, LOC106323674, LOC106323697, LOC106323825, LOC106323830, LOC106323958, LOC106323960, LOC106324002, LOC106324004, LOC106324085, LOC106324146, LOC106324197, LOC106324333, LOC106324410, LOC106324415, LOC106324440, LOC106324489, LOC106324529, LOC106324561,
LOC106324611, LOC106324615, LOC106324642, LOC106324704, LOC106324710, LOC106324713, LOC106324728, LOC106324743, LOC106324757, LOC106324771, LOC106324779, LOC106324783, LOC106324791, LOC106324808, LOC106324822, LOC106324840, LOC106324842, LOC106324845, LOC106324850, LOC106324860, LOC106324870, LOC106324874, LOC106324900, LOC106324909, LOC106324911,
LOC106324927, LOC106324936, LOC106324980, LOC106324983, LOC106324989, LOC106325001, LOC106325019, LOC106325037, LOC106325068, LOC106325107, LOC106325115, LOC106325133, LOC106325134, LOC106325148, LOC106325158, LOC106325212, LOC106325215, LOC106325224, LOC106325283, LOC106325298, LOC106325300, LOC106325301, LOC106325365, LOC106325390, LOC106325438,
LOC106325459, LOC106325460, LOC106325471, LOC106325508, LOC106325509, LOC106325515, LOC106325521, LOC106325527, LOC106325537, LOC106325551, LOC106325606, LOC106325629, LOC106325631, LOC106325655, LOC106325686, LOC106325700, LOC106325737, LOC106325744, LOC106325746, LOC106325770, LOC106325850, LOC106325889, LOC106325920, LOC106325929, LOC106325931,
LOC106325980, LOC106325994, LOC106326019, LOC106326020, LOC106326033, LOC106326081, LOC106326132, LOC106326205, LOC106326229, LOC106326250, LOC106326262, LOC106326281, LOC106326291, LOC106326342, LOC106326350, LOC106326370, LOC106326427, LOC106326445, LOC106326455, LOC106326476, LOC106326494, LOC106326526, LOC106326529, LOC106326544, LOC106326566,
LOC106326575, LOC106326582, LOC106326609, LOC106326623, LOC106326692, LOC106326697, LOC106326703, LOC106326727, LOC106326738, LOC106326766, LOC106326787, LOC106326814, LOC106326850, LOC106326878, LOC106326929, LOC106326939, LOC106326947, LOC106326973, LOC106327014, LOC106327019, LOC106327029, LOC106327060, LOC106327067, LOC106327082, LOC106327121,
LOC106327122, LOC106327188, LOC106327209, LOC106327222, LOC106327244, LOC106327274, LOC106327313, LOC106327326, LOC106327330, LOC106327378, LOC106327387, LOC106327388, LOC106327394, LOC106327398, LOC106327418, LOC106327438, LOC106327470, LOC106327503, LOC106327508, LOC106327517, LOC106327524, LOC106327528, LOC106327533, LOC106327553, LOC106327624,
LOC106327664, LOC106327670, LOC106327687, LOC106327710, LOC106327727, LOC106327743, LOC106327747, LOC106327799, LOC106327840, LOC106327841, LOC106327848, LOC106327855, LOC106327875, LOC106327887, LOC106327890, LOC106327918, LOC106327950, LOC106327955, LOC106327971, LOC106327986, LOC106327990, LOC106328004, LOC106328102, LOC106328193, LOC106328199,
LOC106328201, LOC106328280, LOC106328282, LOC106328296, LOC106328297, LOC106328325, LOC106328368, LOC106328379, LOC106328385, LOC106328393, LOC106328394, LOC106328415, LOC106328454, LOC106328472, LOC106328489, LOC106328503, LOC106328515, LOC106328527, LOC106328535, LOC106328553, LOC106328565, LOC106328617, LOC106328628, LOC106328633, LOC106328638,
LOC106328657, LOC106328666, LOC106328679, LOC106328685, LOC106328698, LOC106328719, LOC106328755, LOC106328803, LOC106328805, LOC106328807, LOC106328816, LOC106328831, LOC106328843, LOC106328847, LOC106328869, LOC106328880, LOC106328920, LOC106328940, LOC106328957, LOC106328974, LOC106328993, LOC106329058, LOC106329074, LOC106329112, LOC106329127,
LOC106329149, LOC106329155, LOC106329179, LOC106329210, LOC106329214, LOC106329242, LOC106329247, LOC106329254, LOC106329258, LOC106329266, LOC106329281, LOC106329292, LOC106329299, LOC106329305, LOC106329354, LOC106329451, LOC106329478, LOC106329494, LOC106329516, LOC106329566, LOC106329567, LOC106329568, LOC106329652, LOC106329718, LOC106329734,
LOC106329764, LOC106329770, LOC106329821, LOC106329832, LOC106329856, LOC106329890, LOC106330032, LOC106330067, LOC106330209, LOC106330219, LOC106330363, LOC106330373, LOC106330472, LOC106330493, LOC106330569, LOC106330596, LOC106330882, LOC106330947, LOC106330959, LOC106330981, LOC106331045, LOC106331141, LOC106331144, LOC106331174, LOC106331187,
LOC106331219, LOC106331253, LOC106331278, LOC106331285, LOC106331289, LOC106331298, LOC106331308, LOC106331320, LOC106331331, LOC106331345, LOC106331366, LOC106331377, LOC106331391, LOC106331399, LOC106331433, LOC106331470, LOC106331483, LOC106331548, LOC106331605, LOC106331635, LOC106331664, LOC106331749, LOC106331750, LOC106331790, LOC106331800,
LOC106331806, LOC106331816, LOC106331829, LOC106331842, LOC106331845, LOC106331853, LOC106331854, LOC106331856, LOC106331875, LOC106331904, LOC106331922, LOC106331942, LOC106331949, LOC106331979, LOC106332041, LOC106332042, LOC106332045, LOC106332057, LOC106332064, LOC106332067, LOC106332071, LOC106332074, LOC106332100, LOC106332112, LOC106332126,
LOC106332129, LOC106332152, LOC106332154, LOC106332164, LOC106332170, LOC106332213, LOC106332220, LOC106332279, LOC106332288, LOC106332316, LOC106332342, LOC106332347, LOC106332360, LOC106332373, LOC106332398, LOC106332412, LOC106332451, LOC106332465, LOC106332489, LOC106332506, LOC106332507, LOC106332586, LOC106332591, LOC106332612, LOC106332616,
LOC106332617, LOC106332659, LOC106332709, LOC106332754, LOC106332786, LOC106332788, LOC106332795, LOC106332798, LOC106332809, LOC106332889, LOC106332894, LOC106332920, LOC106332960, LOC106332995, LOC106332996, LOC106333045, LOC106333072, LOC106333090, LOC106333154, LOC106333168, LOC106333176, LOC106333184, LOC106333205, LOC106333207, LOC106333215,
LOC106333218, LOC106333297, LOC106333377, LOC106333390, LOC106333398, LOC106333409, LOC106333425, LOC106333442, LOC106333494, LOC106333506, LOC106333544, LOC106333589, LOC106333595, LOC106333603, LOC106333655, LOC106333660, LOC106333680, LOC106333699, LOC106333740, LOC106333768, LOC106333788, LOC106333831, LOC106333834, LOC106333872, LOC106333900,
LOC106333918, LOC106333927, LOC106333942, LOC106334047, LOC106334069, LOC106334121, LOC106334123, LOC106334154, LOC106334160, LOC106334162, LOC106334167, LOC106334168, LOC106334217, LOC106334256, LOC106334272, LOC106334281, LOC106334311, LOC106334390, LOC106334410, LOC106334477, LOC106334499, LOC106334500, LOC106334501, LOC106334552, LOC106334558,
LOC106334572, LOC106334604, LOC106334606, LOC106334613, LOC106334627, LOC106334634, LOC106334637, LOC106334658, LOC106334670, LOC106334747, LOC106334779, LOC106334814, LOC106334829, LOC106334883, LOC106334907, LOC106334914, LOC106334954, LOC106334959, LOC106335015, LOC106335018, LOC106335092, LOC106335114, LOC106335115, LOC106335128, LOC106335131,
LOC106335160, LOC106335164, LOC106335184, LOC106335197, LOC106335219, LOC106335245, LOC106335258, LOC106335262, LOC106335280, LOC106335310, LOC106335332, LOC106335340, LOC106335358, LOC106335363, LOC106335379, LOC106335383, LOC106335424, LOC106335433, LOC106335443, LOC106335462, LOC106335467, LOC106335503, LOC106335514, LOC106335537, LOC106335542,
LOC106335551, LOC106335565, LOC106335578, LOC106335592, LOC106335615, LOC106335617, LOC106335619, LOC106335623, LOC106335626, LOC106335644, LOC106335707, LOC106335715, LOC106335738, LOC106335747, LOC106335762, LOC106335768, LOC106335807, LOC106335815, LOC106335824, LOC106335832, LOC106335857, LOC106335916, LOC106335923, LOC106335967, LOC106335990,
LOC106336002, LOC106336014, LOC106336018, LOC106336057, LOC106336104, LOC106336114, LOC106336164, LOC106336167, LOC106336171, LOC106336207, LOC106336251, LOC106336272, LOC106336279, LOC106336296, LOC106336305, LOC106336318, LOC106336332, LOC106336336, LOC106336382, LOC106336385, LOC106336432, LOC106336434, LOC106336436, LOC106336450, LOC106336456,
LOC106336469, LOC106336480, LOC106336483, LOC106336516, LOC106336519, LOC106336611, LOC106336615, LOC106336619, LOC106336620, LOC106336637, LOC106336644, LOC106336647, LOC106336696, LOC106336733, LOC106336761, LOC106336772, LOC106336785, LOC106336817, LOC106336832, LOC106336834, LOC106336854, LOC106336857, LOC106336870, LOC106336879, LOC106336893,
LOC106336905, LOC106336907, LOC106336913, LOC106336916, LOC106336926, LOC106336969, LOC106336973, LOC106336979, LOC106336988, LOC106337005, LOC106337047, LOC106337063, LOC106337102, LOC106337121, LOC106337123, LOC106337130, LOC106337151, LOC106337154, LOC106337199, LOC106337223, LOC106337274, LOC106337285, LOC106337322, LOC106337352, LOC106337364,
LOC106337383, LOC106337394, LOC106337426, LOC106337452, LOC106337505, LOC106337528, LOC106337557, LOC106337569, LOC106337586, LOC106337595, LOC106337643, LOC106337644, LOC106337647, LOC106337731, LOC106337744, LOC106337775, LOC106337809, LOC106337878, LOC106337888, LOC106338050, LOC106338054, LOC106338091, LOC106338126, LOC106338145, LOC106338152,
LOC106338182, LOC106338184, LOC106338218, LOC106338242, LOC106338289, LOC106338316, LOC106338322, LOC106338328, LOC106338344, LOC106338385, LOC106338441, LOC106338449, LOC106338506, LOC106338737, LOC106338760, LOC106338794, LOC106338816, LOC106338872, LOC106338902, LOC106339010, LOC106339015, LOC106339038, LOC106339065, LOC106339216, LOC106339231,
LOC106339326, LOC106339335, LOC106339351, LOC106339380, LOC106339382, LOC106339414, LOC106339416, LOC106339433, LOC106339437, LOC106339447, LOC106339450, LOC106339463, LOC106339578, LOC106339607, LOC106339660, LOC106339681, LOC106339691, LOC106339732, LOC106339740, LOC106339809, LOC106339811, LOC106339812, LOC106339819, LOC106339861, LOC106339873,
LOC106339899, LOC106339902, LOC106339969, LOC106339975, LOC106339981, LOC106340000, LOC106340034, LOC106340054, LOC106340095, LOC106340145, LOC106340157, LOC106340162, LOC106340206, LOC106340211, LOC106340224, LOC106340245, LOC106340263, LOC106340284, LOC106340340, LOC106340414, LOC106340434, LOC106340489, LOC106340570, LOC106340576, LOC106340697,
LOC106340717, LOC106340727, LOC106340739, LOC106340743, LOC106340763, LOC106340806, LOC106340828, LOC106340834, LOC106340872, LOC106340899, LOC106340976, LOC106341020, LOC106341023, LOC106341037, LOC106341055, LOC106341065, LOC106341075, LOC106341084, LOC106341091, LOC106341115, LOC106341119, LOC106341132, LOC106341144, LOC106341145, LOC106341225,
LOC106341276, LOC106341277, LOC106341314, LOC106341387, LOC106341410, LOC106341438, LOC106341472, LOC106341491, LOC106341495, LOC106341513, LOC106341575, LOC106341657, LOC106341663, LOC106341690, LOC106341699, LOC106341757, LOC106341769, LOC106341778, LOC106341823, LOC106341851, LOC106341936, LOC106341946, LOC106341960, LOC106341963, LOC106341991,
LOC106342021, LOC106342041, LOC106342075, LOC106342092, LOC106342121, LOC106342128, LOC106342129, LOC106342133, LOC106342139, LOC106342150, LOC106342158, LOC106342178, LOC106342200, LOC106342213, LOC106342249, LOC106342250, LOC106342260, LOC106342269, LOC106342306, LOC106342325, LOC106342391, LOC106342394, LOC106342400, LOC106342499, LOC106342525,
LOC106342546, LOC106342573, LOC106342584, LOC106342601, LOC106342637, LOC106342661, LOC106342695, LOC106342717, LOC106342718, LOC106342723, LOC106342725, LOC106342742, LOC106342748, LOC106342755, LOC106342762, LOC106342767, LOC106342771, LOC106342785, LOC106342813, LOC106342845, LOC106342860, LOC106342875, LOC106342877, LOC106342878, LOC106342905,
LOC106342920, LOC106342921, LOC106342932, LOC106342934, LOC106342941, LOC106342945, LOC106342949, LOC106342956, LOC106342960, LOC106342966, LOC106343011, LOC106343013, LOC106343027, LOC106343043, LOC106343067, LOC106343112, LOC106343125, LOC106343139, LOC106343144, LOC106343149, LOC106343159, LOC106343186, LOC106343208, LOC106343260, LOC106343277,
LOC106343281, LOC106343290, LOC106343291, LOC106343323, LOC106343334, LOC106343343, LOC106343348, LOC106343351, LOC106343354, LOC106343364, LOC106343372, LOC106343406, LOC106343415, LOC106343424, LOC106343461, LOC106343479, LOC106343491, LOC106343499, LOC106343502, LOC106343514, LOC106343543, LOC106343585, LOC106343605, LOC106343606, LOC106343619,
LOC106343643, LOC106343667, LOC106343676, LOC106343696, LOC106343699, LOC106343711, LOC106343737, LOC106343754, LOC106343764, LOC106343800, LOC106343824, LOC106343852, LOC106343877, LOC106343884, LOC106343927, LOC106343955, LOC106343963, LOC106343966, LOC106343983, LOC106344004, LOC106344036, LOC106344046, LOC106344048, LOC106344056, LOC106344107,
LOC106344138, LOC106344139, LOC106344161, LOC106344162, LOC106344246, LOC106344387, LOC106344388, LOC106344424, LOC106344442, LOC106344453, LOC106344474, LOC106344545, LOC106344546, LOC106344632, LOC106344651, LOC106344663, LOC106344686, LOC106344687, LOC106344704, LOC106344767, LOC106344768, LOC106344883, LOC106344904, LOC106344927, LOC106344932,
LOC106344986, LOC106345031, LOC106345049, LOC106345087, LOC106345091, LOC106345124, LOC106345125, LOC106345138, TRNAA-CGC, TRNAA-UGC, TRNAD-GUC, TRNAE-CUC, TRNAE-UUC, TRNAF-GAA, TRNAG-CCC, TRNAG-GCC, TRNAI-UAU, TRNAK-CUU, TRNAK-UUU, TRNAL-UAG, TRNAM-CAU, TRNAN-GUU, TRNAP-UGG, TRNAQ-CUG, TRNAR-CCU,
TRNAT-AGU, TRNAT-UGU, TRNAV-AAC, TRNAW-CCA

Regulon: LOC106309489 targets
